Primary bile acid biosynthesis in Segatella hominis
Subsystem of 2518605.3 (emmamglass/ProbioticsAndWomensHealth), a genome-scale metabolic model of Segatella hominis. It holds 4 reactions and 1 gene.
The model file names no subsystems; reactions are grouped by the subsystem or pathway that their identifiers have in BiGG, VMH, KEGG or MetaCyc, so a group may be only a fragment of its pathway.
Gene identifiers with a prefix, such as mil:ML5_4972, appear to be sequence matches in KEGG and can belong to other species.

reaction | equation | compartment | EC | gene rule | PMID
Glycochenodeoxycholate amidohydrolase | Glycochenodeoxycholate + H2O <-> Chenodiol + Glycine | cytosol | 3.5.1.24 | mil:ML5_4972 | -
Glycocholate amidohydrolase | Glycocholate + H2O <-> Cholate + Glycine | cytosol | 3.5.1.24 | mil:ML5_4972 | -
Taurocholate amidohydrolase | Taurocholate + H2O <-> Taurine + Cholate | cytosol | 3.5.1.24 | mil:ML5_4972 | -
chenodeoxycholoyltaurine amidohydrolase | Taurochenodeoxycholate + H2O <-> Taurine + Chenodiol | cytosol | 3.5.1.24, 3.5.1.74 | mil:ML5_4972 | -